# Solute transport > carrier-mediated transport > DMT superfamily > NST-TPT group > nucleotide sugar transporter (UTR1/5)

Organism: Malus domestica
Source: MapMan bin assignment (PLAZA 5.0)

Genes assigned to this bin (10):
MD07G1011400, MD06G1072000, MD13G1076000, MD03G1100700, MD11G1114800, MD07G1125700, MD02G1194900, MD04G1068500, MD05G1008500, MD16G1076200

Identifier: 24.2.1.1.5
Parent bin: Solute transport > carrier-mediated transport > DMT superfamily > NST-TPT group
